beta-Alanine metabolism in Debaryomyces hansenii (strain ATCC 36239 / CBS 767 / JCM 1990 / NBRC 0083 / IGC 2968)
Subsystem of Path2Models BMID000000141580, a genome-scale metabolic model of Debaryomyces hansenii (strain ATCC 36239 / CBS 767 / JCM 1990 / NBRC 0083 / IGC 2968). It holds 12 reactions and 15 genes.
The model assigns no subsystems; reactions are grouped by the KEGG pathway of their KEGG reaction, so a group may be only a fragment of its pathway. Arrows are two-way because the pipeline did not curate directions.

reaction | equation | compartment | EC | gene rule | PMID
MNXR337_i: 4-aminobutanal:NAD+ 1-oxidoreductase | H2O + 4-ammoniobutanal + NAD(+) ⇌ 2 H(+) + NADH(2-) + 4-aminobutanoate | intracellular | 1.2.1.-, 1.2.1.19, 1.2.1.3 | DEHA2C01562g or DEHA2F00792g or ALD5 | -
MNXR3607_i: 3-Oxopropanoate:NAD+ oxidoreductase (decarboxylating, CoA-acetylating) | CoA + 3-oxopropanoate + NAD(+) ⇌ NADH(2-) + CO(2) + acetyl-CoA(4-) | intracellular | 1.2.1.-, 1.2.1.18, 1.2.1.27 | ALD6 | -
MNXR5704_i: 3-Oxopropanoate:NADP+ oxidoreductase (decarboxylating, CoA-acetylating) | CO(2) + acetyl-CoA(4-) + NADPH ⇌ CoA + 3-oxopropanoate + NADP(+) | intracellular | 1.2.1.-, 1.2.1.18 | ALD6 | -
MNXR32735_i: beta-alanine:2-oxoglutarate aminotransferase | 3-oxopropanoate + L-glutamate ⇌ beta-alanine zwitterion + 2-oxoglutarate | intracellular | 2.6.1.19, 2.6.1.55 | UGA1 or UGA11 | -
MNXR4088_i: (R)-Pantoate:beta-alanine ligase (AMP-forming) | H(+) + diphosphate(3-) + AMP + (R)-pantothenate ⇌ beta-alanine zwitterion + ATP + (R)-pantoate | intracellular | 6.3.2.1 | PAN6 | -
MNXR855_i: L-aspartate 1-carboxy-lyase (beta-alanine-forming) | H(+) + L-aspartate(1-) ⇌ CO(2) + beta-alanine zwitterion | intracellular | 4.1.1.11, 4.1.1.15 | DEHA2A08976g or GAD1 | -
MNXR938_i: 3-aminopropanal:NAD+ oxidoreductase | H2O + 3-ammoniopropanal + NAD(+) ⇌ 2 H(+) + NADH(2-) + beta-alanine zwitterion | intracellular | 1.2.1.-, 1.2.1.19, 1.2.1.3, 1.2.1.5, 1.2.1.8 | DEHA2C01562g or DEHA2F00792g or ALD5 or DEHA2G22572g | -
MNXR738_i: L-Alanine:3-oxopropanoate aminotransferase | 3-oxopropanoate + L-alanine zwitterion ⇌ beta-alanine zwitterion + pyruvate | intracellular | 2.6.1.18 | UGA1 or UGA11 | -
MNXR4895_i: S-adenosylmethioninamine:spermidine 3-aminopropyltransferase | H(+) + 5'-S-methyl-5'-thioadenosine + spermine(4+) ⇌ spermidine(3+) + S-adenosylmethioninaminium | intracellular | 2.5.1.16, 2.5.1.22 | SPE3 | -
MNXR55842_i: Propanoyl-CoA:(acceptor) 2,3-oxidoreductase | H(+) + propionyl-CoA(4-) + FAD ⇌ H(+) + FADH2 + acryloyl-CoA(4-) | intracellular | 1.3.8.7, 1.3.99.3 | DEHA2B06424g | -
MNXR160_i: R03158 | H(+) + CoA + 3-hydroxypropanoate ⇌ 3-hydroxypropanoyl-CoA(4-) + H2O | intracellular | 3.1.2.4 | EHD3 | -
MNXR17_i: primary-amine oxidase | H2O + propane-1,3-diamine + dioxygen ⇌ NH4(+) + hydrogen peroxide + 3-ammoniopropanal | intracellular | 1.4.3.21, 1.4.3.22, 1.4.3.6 | AMO2 or AMO1 | -